A KEGG organism pathway
Organism: Notothenia coriiceps (black rockcod) (Eukaryotes > Animals > Fishes > other Teleostei)
Derived from the reference map by orthology, which does not show that the pathway is active here.

Reaction sequence 1:
1) IMP => N6-(1,2-Dicarboxyethyl)-AMP. GTP + IMP + L-Aspartate <=> GDP + Orthophosphate + N6-(1,2-Dicarboxyethyl)-AMP (R01135, EC 6.3.4.4). Catalysed by adenylosuccinate synthase: 104941035, adss1 (104949709), 104959348.
2) N6-(1,2-Dicarboxyethyl)-AMP => AMP. N6-(1,2-Dicarboxyethyl)-AMP <=> Fumarate + AMP (R01083, EC 4.3.2.2). Catalysed by adenylosuccinate lyase: adsl (104967844).
3) AMP <=> ADP. ATP + AMP <=> 2 ADP (R00127, EC 2.7.4.3). Catalysed by adenylate kinase: ak4 (104944333), ak1 (104961828), 104966482; adenylate kinase: ak6 (104943912); adenylate/nucleoside-diphosphate kinase: ak9 (104946990). Alternatively: Nucleoside triphosphate + AMP <=> NDP + ADP (R00333, EC 2.7.4.10). Catalysed by nucleoside-triphosphate--adenylate kinase: ak3 (104967885).
4) ADP <=> ATP. ATP + NDP <=> ADP + Nucleoside triphosphate (R00331, EC 2.7.4.6). Catalysed by nucleoside-diphosphate kinase: nme4 (104945280), 104959683, 104963299, nme6 (104964444); adenylate/nucleoside-diphosphate kinase: ak9.

Reaction sequence 2:
1) IMP => Xanthosine 5'-phosphate. IMP + NAD+ + H2O <=> Xanthosine 5'-phosphate + NADH + H+ (R01130, EC 1.1.1.205). Catalysed by IMP dehydrogenase: 104943431, 104948757, impdh1a (104965117), impdh1b (104968094).
2) Xanthosine 5'-phosphate => GMP. ATP + Xanthosine 5'-phosphate + Ammonia <=> AMP + Diphosphate + GMP (R01230, EC 6.3.5.2). Catalysed by GMP synthase (glutamine-hydrolysing): 104955667. Alternatively: ATP + Xanthosine 5'-phosphate + L-Glutamine + H2O <=> AMP + Diphosphate + GMP + L-Glutamate (R01231, EC 6.3.5.2). Catalysed by GMP synthase (glutamine-hydrolysing): 104955667.
3) GMP <=> GDP. ATP + GMP <=> ADP + GDP (R00332, EC 2.7.4.8). Catalysed by guanylate kinase: 104949638, guk1a (104963887).
4) GDP <=> GTP. ATP + GDP <=> ADP + GTP (R00330, EC 2.7.4.6). Catalysed by nucleoside-diphosphate kinase: nme4, 104959683, 104963299, nme6; adenylate/nucleoside-diphosphate kinase: ak9.

Reaction sequence 3:
1) ADP => dADP. dADP + Thioredoxin disulfide + H2O <=> Thioredoxin + ADP (R02017, EC 1.17.4.1). Catalysed by ribonucleoside-diphosphate reductase subunit M1: 104954681, 104966767; ribonucleoside-diphosphate reductase subunit M2: rrm2b (104957091).
2) dADP <=> dATP. ATP + dADP <=> ADP + dATP (R01137, EC 2.7.4.6). Catalysed by nucleoside-diphosphate kinase: nme4, 104959683, 104963299, nme6; adenylate/nucleoside-diphosphate kinase: ak9.
3) New starting compound: GDP => dGDP. dGDP + Thioredoxin disulfide + H2O <=> GDP + Thioredoxin (R02019, EC 1.17.4.1). Catalysed by ribonucleoside-diphosphate reductase subunit M1: 104954681, 104966767; ribonucleoside-diphosphate reductase subunit M2: rrm2b.
4) dGDP <=> dGTP. ATP + dGDP <=> ADP + dGTP (R01857, EC 2.7.4.6). Catalysed by nucleoside-diphosphate kinase: nme4, 104959683, 104963299, nme6; adenylate/nucleoside-diphosphate kinase: ak9.
5) New starting compound: CDP => dCDP. dCDP + Thioredoxin disulfide + H2O <=> Thioredoxin + CDP (R02024, EC 1.17.4.1). Catalysed by ribonucleoside-diphosphate reductase subunit M1: 104954681, 104966767; ribonucleoside-diphosphate reductase subunit M2: rrm2b.
6) dCDP => dCTP. ATP + dCDP <=> ADP + dCTP (R02326, EC 2.7.4.6). Catalysed by nucleoside-diphosphate kinase: nme4, 104959683, 104963299, nme6; adenylate/nucleoside-diphosphate kinase: ak9.
7) New starting compound: UDP => dUDP. dUDP + Thioredoxin disulfide + H2O <=> Thioredoxin + UDP (R02018, EC 1.17.4.1). Catalysed by ribonucleoside-diphosphate reductase subunit M1: 104954681, 104966767; ribonucleoside-diphosphate reductase subunit M2: rrm2b.
8) dUDP => dUTP. ATP + dUDP <=> ADP + dUTP (R02331, EC 2.7.4.6). Catalysed by nucleoside-diphosphate kinase: nme4, 104959683, 104963299, nme6; adenylate/nucleoside-diphosphate kinase: ak9.

Reaction sequence 4 (genes listed for only part of it):
1) 5-Phospho-alpha-D-ribose 1-diphosphate + L-Glutamine => 5-Phosphoribosylamine. 5-Phosphoribosylamine + Diphosphate + L-Glutamate <=> L-Glutamine + 5-Phospho-alpha-D-ribose 1-diphosphate + H2O (R01072, EC 2.4.2.14). Catalysed by amidophosphoribosyltransferase: ppat (104947088).
2) 5-Phosphoribosylamine => 5'-Phosphoribosylglycinamide. Reaction R04144. No gene is listed for this step.
3) 5'-Phosphoribosylglycinamide => 5'-Phosphoribosyl-N-formylglycinamide. Reaction R04325 or R06974. No gene is listed for this step.
4) 5'-Phosphoribosyl-N-formylglycinamide => 2-(Formamido)-N1-(5'-phosphoribosyl)acetamidine. ATP + 5'-Phosphoribosyl-N-formylglycinamide + L-Glutamine + H2O <=> ADP + Orthophosphate + 2-(Formamido)-N1-(5'-phosphoribosyl)acetamidine + L-Glutamate (R04463, EC 6.3.5.3). Catalysed by phosphoribosylformylglycinamidine synthase: pfas (104959170).
5) 2-(Formamido)-N1-(5'-phosphoribosyl)acetamidine => Aminoimidazole ribotide. Reaction R04208. No gene is listed for this step.
6) Aminoimidazole ribotide => 5-Carboxyamino-1-(5-phospho-D-ribosyl)imidazole. Reaction R07404. No gene is listed for this step.
7) 5-Carboxyamino-1-(5-phospho-D-ribosyl)imidazole <=> 1-(5-Phospho-D-ribosyl)-5-amino-4-imidazolecarboxylate. Reaction R07405. No gene is listed for this step.
- Alternative to steps 6-7: Aminoimidazole ribotide <=> 1-(5-Phospho-D-ribosyl)-5-amino-4-imidazolecarboxylate. 1-(5-Phospho-D-ribosyl)-5-amino-4-imidazolecarboxylate <=> Aminoimidazole ribotide + CO2 (R04209, EC 4.1.1.21). Catalysed by phosphoribosylaminoimidazole carboxylase / phosphoribosylaminoimidazole-succinocarboxamide synthase: paics (104947087).
8) 1-(5-Phospho-D-ribosyl)-5-amino-4-imidazolecarboxylate <=> 1-(5'-Phosphoribosyl)-5-amino-4-(N-succinocarboxamide)-imidazole. ATP + 1-(5-Phospho-D-ribosyl)-5-amino-4-imidazolecarboxylate + L-Aspartate <=> ADP + Orthophosphate + 1-(5'-Phosphoribosyl)-5-amino-4-(N-succinocarboxamide)-imidazole (R04591, EC 6.3.2.6). Catalysed by phosphoribosylaminoimidazole carboxylase / phosphoribosylaminoimidazole-succinocarboxamide synthase: paics.
9) 1-(5'-Phosphoribosyl)-5-amino-4-(N-succinocarboxamide)-imidazole <=> 1-(5'-Phosphoribosyl)-5-amino-4-imidazolecarboxamide. 1-(5'-Phosphoribosyl)-5-amino-4-(N-succinocarboxamide)-imidazole <=> Fumarate + 1-(5'-Phosphoribosyl)-5-amino-4-imidazolecarboxamide (R04559, EC 4.3.2.2). Catalysed by adenylosuccinate lyase: adsl.
10) 1-(5'-Phosphoribosyl)-5-amino-4-imidazolecarboxamide => 1-(5'-Phosphoribosyl)-5-formamido-4-imidazolecarboxamide. 10-Formyltetrahydrofolate + 1-(5'-Phosphoribosyl)-5-amino-4-imidazolecarboxamide <=> Tetrahydrofolate + 1-(5'-Phosphoribosyl)-5-formamido-4-imidazolecarboxamide (R04560, EC 2.1.2.3). Catalysed by phosphoribosylaminoimidazolecarboxamide formyltransferase / IMP cyclohydrolase: atic (104967071).
11) 1-(5'-Phosphoribosyl)-5-formamido-4-imidazolecarboxamide <=> IMP. IMP + H2O <=> 1-(5'-Phosphoribosyl)-5-formamido-4-imidazolecarboxamide (R01127, EC 3.5.4.10). Catalysed by phosphoribosylaminoimidazolecarboxamide formyltransferase / IMP cyclohydrolase: atic.

Reaction sequence 5 (genes listed for only part of it):
1) AMP => IMP. AMP + H2O <=> IMP + Ammonia (R00181, EC 3.5.4.6). Catalysed by AMP deaminase: 104950936, ampd2b (104960100), ampd3a (104962968), 104964542, ampd1 (104966048).
2) IMP => Inosine. IMP + H2O <=> Inosine + Orthophosphate (R01126, EC 3.1.3.5). Catalysed by 5'-nucleotidase: 104946496, 104949719, 104957953, nt5c2l1 (104961026), nt5c1ab (104963681), nt5c2 (104967120), 104967381; 5'-nucleotidase: nt5e (104945544).
3) From the substrate of step 1: AMP => Adenosine. AMP + H2O <=> Adenosine + Orthophosphate (R00183, EC 3.1.3.5). Catalysed by 5'-nucleotidase: 104946496, 104949719, 104957953, nt5c2l1, nt5c1ab, nt5c2, 104967381; 5'-nucleotidase: nt5e.
4) Adenosine => Inosine. Adenosine + H2O <=> Inosine + Ammonia (R01560, EC 3.5.4.4). Catalysed by adenosine deaminase: 104949177; adenosine deaminase CECR1: 104941801, 104950117, 104950118.
5) Inosine <=> Hypoxanthine. Inosine + Orthophosphate <=> Hypoxanthine + alpha-D-Ribose 1-phosphate (R01863, EC 2.4.2.1). Catalysed by purine-nucleoside phosphorylase: pnp (104942482), 104951009, 104951235, 104959946.
6) Hypoxanthine => Xanthine. Reaction R01768 or R01769. No gene is listed for this step.
7) Xanthine => Urate. Reaction R02103 or R02107. No gene is listed for this step.

Reaction sequence 6 (genes listed for only part of it):
1) Xanthine => Urate. Reaction R02103 or R02107. No gene is listed for this step.
2) Urate => 5-Hydroxyisourate. Urate + Oxygen + H2O <=> 5-Hydroxyisourate + Hydrogen peroxide (R02106, EC 1.7.3.3). Catalysed by urate oxidase: uox (104941345).
3) 5-Hydroxyisourate => 5-Hydroxy-2-oxo-4-ureido-2,5-dihydro-1H-imidazole-5-carboxylate. 5-Hydroxyisourate + H2O <=> 5-Hydroxy-2-oxo-4-ureido-2,5-dihydro-1H-imidazole-5-carboxylate (R06601, EC 3.5.2.17). Catalysed by 5-hydroxyisourate hydrolase: uraha (104964889).
4) 5-Hydroxy-2-oxo-4-ureido-2,5-dihydro-1H-imidazole-5-carboxylate => (S)-Allantoin. 5-Hydroxy-2-oxo-4-ureido-2,5-dihydro-1H-imidazole-5-carboxylate <=> (S)-Allantoin + CO2 (R06604, EC 4.1.1.97). Catalysed by 2-oxo-4-hydroxy-4-carboxy-5-ureidoimidazoline decarboxylase: urad (104963141).
5) (S)-Allantoin <=> Allantoate. (S)-Allantoin + H2O <=> Allantoate (R02425, EC 3.5.2.5). Catalysed by allantoinase: 104941656.
6) Allantoate <=> Urea. Reaction R02422. No gene is listed for this step.

Reaction sequence 7 (genes listed for only part of it):
1) GMP => Guanosine. GMP + H2O <=> Guanosine + Orthophosphate (R01227, EC 3.1.3.5). Catalysed by 5'-nucleotidase: 104946496, 104949719, 104957953, nt5c2l1, nt5c1ab, nt5c2, 104967381; 5'-nucleotidase: nt5e.
2) Guanosine <=> Guanine. Guanosine + Orthophosphate <=> Guanine + alpha-D-Ribose 1-phosphate (R02147, EC 2.4.2.1). Catalysed by purine-nucleoside phosphorylase: pnp, 104951009, 104951235, 104959946.
3) Guanine => Xanthine. Guanine + H2O <=> Xanthine + Ammonia (R01676, EC 3.5.4.3). Catalysed by guanine deaminase: gda (104966818).
4) Xanthine => Urate. Reaction R02103 or R02107. No gene is listed for this step.

Further reactions:
- D-Ribose 5-phosphate => 5-Phospho-alpha-D-ribose 1-diphosphate. ATP + D-Ribose 5-phosphate <=> AMP + 5-Phospho-alpha-D-ribose 1-diphosphate (R01049, EC 2.7.6.1). Catalysed by ribose-phosphate pyrophosphokinase: 104947322, prps1b (104958987).
- 1-(5'-Phosphoribosyl)-5-amino-4-imidazolecarboxamide <=> 5-Amino-4-imidazolecarboxyamide. 1-(5'-Phosphoribosyl)-5-amino-4-imidazolecarboxamide + Diphosphate <=> 5-Amino-4-imidazolecarboxyamide + 5-Phospho-alpha-D-ribose 1-diphosphate (R04378, EC 2.4.2.7). Catalysed by adenine phosphoribosyltransferase: aprt (104964011).
- Hypoxanthine => IMP. IMP + Diphosphate <=> Hypoxanthine + 5-Phospho-alpha-D-ribose 1-diphosphate (R01132, EC 2.4.2.8). Catalysed by hypoxanthine phosphoribosyltransferase: hprt1 (104944542), hprt1l (104956542).
- Adenine <=> Deoxyadenosine. Deoxyadenosine + Orthophosphate <=> Adenine + 2-Deoxy-D-ribose 1-phosphate (R02557, EC 2.4.2.1). Catalysed by purine-nucleoside phosphorylase: pnp, 104951009, 104951235, 104959946.
- Deoxyadenosine => dAMP. ATP + Deoxyadenosine <=> ADP + dAMP (R02089, EC 2.7.1.76). Catalysed by deoxycitidine/deoxyadenosine/deoxyguanosine kinase: dck (104952207).
- dAMP <=> dADP. ATP + dAMP <=> ADP + dADP (R01547, EC 2.7.4.3). Catalysed by adenylate kinase: ak4, ak1, 104966482; adenylate kinase: ak6; adenylate/nucleoside-diphosphate kinase: ak9.
- dAMP <=> Deoxyadenosine. dAMP + H2O <=> Deoxyadenosine + Orthophosphate (R02088, EC 3.1.3.5, 3.1.3.89). Catalysed by 5'-nucleotidase: 104946496, 104949719, 104957953, nt5c2l1, nt5c1ab, nt5c2, 104967381; 5'-deoxynucleotidase: hddc2 (104949330); 5'-nucleotidase: nt5e.
- Deoxyadenosine => Deoxyinosine. Deoxyadenosine + H2O <=> Deoxyinosine + Ammonia (R02556, EC 3.5.4.4). Catalysed by adenosine deaminase: 104949177; adenosine deaminase CECR1: 104941801, 104950117, 104950118.
- Deoxyinosine <=> Hypoxanthine. Deoxyinosine + Orthophosphate <=> Hypoxanthine + 2-Deoxy-D-ribose 1-phosphate (R02748, EC 2.4.2.1). Catalysed by purine-nucleoside phosphorylase: pnp, 104951009, 104951235, 104959946.
- AMP <=> Adenine. AMP + Diphosphate <=> Adenine + 5-Phospho-alpha-D-ribose 1-diphosphate (R00190, EC 2.4.2.7). Catalysed by adenine phosphoribosyltransferase: aprt.
- Adenosine <=> AMP. ATP + Adenosine <=> ADP + AMP (R00185, EC 2.7.1.20). Catalysed by adenosine kinase: adk (104943453), 104948438.
- Adenosine <=> Adenine. Adenosine + Orthophosphate <=> Adenine + alpha-D-Ribose 1-phosphate (R01561, EC 2.4.2.1). Catalysed by purine-nucleoside phosphorylase: pnp, 104951009, 104951235, 104959946.
- Xanthine => Xanthosine 5'-phosphate. Xanthosine 5'-phosphate + Diphosphate <=> Xanthine + 5-Phospho-alpha-D-ribose 1-diphosphate (R02142, EC 2.4.2.8). Catalysed by hypoxanthine phosphoribosyltransferase: hprt1, hprt1l.
- Xanthosine 5'-phosphate => Xanthosine. Xanthosine 5'-phosphate + H2O <=> Xanthosine + Orthophosphate (R02719, EC 3.1.3.5). Catalysed by 5'-nucleotidase: 104946496, 104949719, 104957953, nt5c2l1, nt5c1ab, nt5c2, 104967381; 5'-nucleotidase: nt5e.
- Xanthosine <=> Xanthine. Xanthosine + Orthophosphate <=> Xanthine + alpha-D-Ribose 1-phosphate (R02297, EC 2.4.2.1). Catalysed by purine-nucleoside phosphorylase: pnp, 104951009, 104951235, 104959946.
- ADP => AMP. ADP + H2O <=> AMP + Orthophosphate (R00122, EC 3.6.1.5). Catalysed by apyrase: entpd1 (104941388), entpd3 (104952129).
- P1,P4-Bis(5'-adenosyl)tetraphosphate => ATP. P1,P4-Bis(5'-adenosyl)tetraphosphate + H2O <=> ATP + AMP (R00184, EC 3.6.1.17). Catalysed by bis(5'-nucleosidyl)-tetraphosphatase: nudt2 (104941147).
- ATP => ADP. ATP + H2O <=> ADP + Orthophosphate (R00086, EC 3.6.1.15, 3.6.1.5). Catalysed by apyrase: entpd1, entpd3; nucleoside-triphosphatase: ntpcr (104961233).
- ATP => AMP. ATP + H2O <=> AMP + Diphosphate (R00087, EC 3.6.1.9). Catalysed by ectonucleotide pyrophosphatase/phosphodiesterase family member 1/3: 104951554.
- ATP => 3',5'-Cyclic AMP. ATP <=> 3',5'-Cyclic AMP + Diphosphate (R00089, EC 4.6.1.1). Catalysed by adenylate cyclase 1: adcy1b (104962323); adenylate cyclase 2: 104952475, adcy2 (104962256); adenylate cyclase 3: 104942196, 104945720; adenylate cyclase 6: adcy6a (104952766), adcy6b (104967529); adenylate cyclase 8: si:dkey-206f10.1 (104955036); adenylate cyclase 9: adcy9a (104952968), adcy9b (104960152), 104960179.
- 3',5'-Cyclic AMP => AMP. 3',5'-Cyclic AMP + H2O <=> AMP (R00191, EC 3.1.4.17, 3.1.4.53). Catalysed by cAMP-specific phosphodiesterase 4: pde4ca (104944849), 104946909, pde4a (104950872), 104954895, 104955462, 104956763, pde4d (104967247); cGMP-inhibited 3',5'-cyclic phosphodiesterase B: pde3b (104964399); dual 3',5'-cyclic-AMP and -GMP phosphodiesterase 11: pde11al (104949904), 104965527; calcium/calmodulin-dependent 3',5'-cyclic nucleotide phosphodiesterase: 104951040, 104954336, 104954337, pde1b (104954769); cGMP-dependent 3',5'-cyclic phosphodiesterase: pde2a (104940877); high affinity cAMP-specific 3',5'-cyclic phosphodiesterase 7: pde7b (104945637), pde7a (104946204); high affinity cAMP-specific and IBMX-insensitive 3',5'-cyclic phosphodiesterase 8: pde8a (104953025), pde8b (104958688); cAMP and cAMP-inhibited cGMP 3',5'-cyclic phosphodiesterase 10: pde10a (104952228); cGMP-inhibited 3',5'-cyclic phosphodiesterase A: pde3a (104943186), 104963733.
- GMP => IMP. IMP + Ammonia + NADP+ <=> GMP + NADPH + H+ (R01134, EC 1.7.1.7). Catalysed by GMP reductase: gmpr (104950858), gmpr2 (104953876).
- Guanine => GMP. GMP + Diphosphate <=> Guanine + 5-Phospho-alpha-D-ribose 1-diphosphate (R01229, EC 2.4.2.8). Catalysed by hypoxanthine phosphoribosyltransferase: hprt1, hprt1l.
- GDP => GMP. GDP + H2O <=> GMP + Orthophosphate (R00328, EC 3.6.1.5, 3.6.1.6). Catalysed by apyrase: entpd1, entpd3; ectonucleoside triphosphate diphosphohydrolase 5/6: 104960639, entpd5a (104960923); soluble calcium-activated nucleotidase 1: cant1b (104950180); ectonucleoside triphosphate diphosphohydrolase 4: 104967224.
- dGTP => dGMP. dGTP + H2O <=> dGMP + Diphosphate (R01855, EC 3.6.1.-). Catalysed by XTP/dITP diphosphohydrolase: itpa (104943266).
- dGMP <=> Deoxyguanosine. dGMP + H2O <=> Deoxyguanosine + Orthophosphate (R01968, EC 3.1.3.5, 3.1.3.89). Catalysed by 5'-nucleotidase: 104946496, 104949719, 104957953, nt5c2l1, nt5c1ab, nt5c2, 104967381; 5'-deoxynucleotidase: hddc2; 5'-nucleotidase: nt5e.
- Deoxyguanosine <=> dGMP. ATP + Deoxyguanosine <=> ADP + dGMP (R01967, EC 2.7.1.113). Catalysed by deoxycitidine/deoxyadenosine/deoxyguanosine kinase: dck; deoxyguanosine kinase: dguok (104941578).
- dGMP <=> dGDP. ATP + dGMP <=> ADP + dGDP (R02090, EC 2.7.4.8). Catalysed by guanylate kinase: 104949638, guk1a.
- N6-Succino-2-amino-2'-deoxyadenylate => dZMP. N6-Succino-2-amino-2'-deoxyadenylate <=> dZMP + Fumarate (R12851, EC 4.3.2.2). Catalysed by adenylosuccinate lyase: adsl.
- dZMP => dZDP. dZMP + ATP <=> dZDP + ADP (R12852, EC 2.7.4.8). Catalysed by guanylate kinase: 104949638, guk1a.
- dZDP => dZTP. dZDP + ATP <=> dZTP + ADP (R12853, EC 2.7.4.6). Catalysed by nucleoside-diphosphate kinase: nme4, 104959683, 104963299, nme6.
- Deoxyguanosine <=> Guanine. Deoxyguanosine + Orthophosphate <=> Guanine + 2-Deoxy-D-ribose 1-phosphate (R01969, EC 2.4.2.1). Catalysed by purine-nucleoside phosphorylase: pnp, 104951009, 104951235, 104959946.
- GTP => GDP. GTP + H2O <=> GDP + Orthophosphate (R00335, EC 3.6.1.5). Catalysed by apyrase: entpd1, entpd3.
- GTP => GMP. GTP + H2O <=> GMP + Diphosphate (R00426, EC 3.6.1.9). Catalysed by ectonucleotide pyrophosphatase/phosphodiesterase family member 1/3: 104951554.
- Guanosine 3',5'-bis(diphosphate) <=> GDP. Guanosine 3',5'-bis(diphosphate) + H2O <=> GDP + Diphosphate (R00336, EC 3.1.7.2). Catalysed by guanosine-3',5'-bis(diphosphate) 3'-pyrophosphohydrolase: hddc3 (104959066).
- GTP => 3',5'-Cyclic GMP. GTP <=> 3',5'-Cyclic GMP + Diphosphate (R00434, EC 4.6.1.1, 4.6.1.2). Catalysed by guanylate cyclase, other: 104947122; adenylate cyclase 1: adcy1b; adenylate cyclase 2: 104952475, adcy2; adenylate cyclase 3: 104942196, 104945720; adenylate cyclase 6: adcy6a, adcy6b; adenylate cyclase 8: si:dkey-206f10.1; adenylate cyclase 9: adcy9a, adcy9b, 104960179; guanylate cyclase soluble subunit alpha: gucy1a2 (104945126), gucy1a1 (104949644); guanylate cyclase soluble subunit beta: gucy1b2 (104947142), gucy1b1 (104949643); guanylate cyclase 2F: 104958471, gucy2f (104962765); atrial natriuretic peptide receptor 2: 104954259, npr2 (104967923); guanylate cyclase 2G: 104949281, gucy2g (104956250).
- 3',5'-Cyclic GMP => GMP. 3',5'-Cyclic GMP + H2O <=> GMP (R01234, EC 3.1.4.17, 3.1.4.35). Catalysed by cGMP-inhibited 3',5'-cyclic phosphodiesterase B: pde3b; dual 3',5'-cyclic-AMP and -GMP phosphodiesterase 11: pde11al, 104965527; calcium/calmodulin-dependent 3',5'-cyclic nucleotide phosphodiesterase: 104951040, 104954336, 104954337, pde1b; rod cGMP-specific 3',5'-cyclic phosphodiesterase subunit beta: pde6b (104962348); cone cGMP-specific 3',5'-cyclic phosphodiesterase subunit alpha': pde6c (104962988), 104964615; retinal rod rhodopsin-sensitive cGMP 3',5'-cyclic phosphodiesterase subunit delta: pde6d (104947444); retinal rod rhodopsin-sensitive cGMP 3',5'-cyclic phosphodiesterase subunit gamma: pde6gb (104959406); retinal cone rhodopsin-sensitive cGMP 3',5'-cyclic phosphodiesterase subunit gamma: 104944980; high affinity cGMP-specific 3',5'-cyclic phosphodiesterase 9: pde9ac (104967129), 104967651; cGMP-specific 3',5'-cyclic phosphodiesterase: pde5aa (104957103); cGMP-dependent 3',5'-cyclic phosphodiesterase: pde2a; cAMP and cAMP-inhibited cGMP 3',5'-cyclic phosphodiesterase 10: pde10a; cGMP-inhibited 3',5'-cyclic phosphodiesterase A: pde3a, 104963733.
- GTP => P1,P4-Bis(5'-guanosyl) tetraphosphate. P1,P4-Bis(5'-guanosyl) tetraphosphate + H2O <=> GTP + GMP (R01232, EC 3.6.1.17). Catalysed by bis(5'-nucleosidyl)-tetraphosphatase: nudt2.
- P1,P3-Bis(5'-adenosyl) triphosphate => ADP. P1,P3-Bis(5'-adenosyl) triphosphate + H2O <=> ADP + AMP (R00187, EC 3.6.1.29). Catalysed by ectonucleotide pyrophosphatase/phosphodiesterase family member 4: 104952713.
- ITP => IDP. ITP + H2O <=> IDP + Orthophosphate (R00719, EC 3.6.1.5). Catalysed by apyrase: entpd1, entpd3.
- IDP <=> ITP. ATP + IDP <=> ADP + ITP (R00722, EC 2.7.4.6). Catalysed by nucleoside-diphosphate kinase: nme4, 104959683, 104963299, nme6; adenylate/nucleoside-diphosphate kinase: ak9.
- ITP => IMP. ITP + H2O <=> IMP + Diphosphate (R00720, EC 3.6.1.66). Catalysed by XTP/dITP diphosphohydrolase: itpa.
- IDP => IMP. IDP + H2O <=> IMP + Orthophosphate (R00961, EC 3.6.1.5, 3.6.1.6, 3.6.1.64). Catalysed by apyrase: entpd1, entpd3; ectonucleoside triphosphate diphosphohydrolase 5/6: 104960639, entpd5a; soluble calcium-activated nucleotidase 1: cant1b; ectonucleoside triphosphate diphosphohydrolase 4: 104967224; U8 snoRNA-decapping enzyme: 104952901.
- ADP-ribose => D-Ribose 5-phosphate. ADP-ribose + H2O <=> AMP + D-Ribose 5-phosphate (R01054, EC 3.6.1.13, 3.6.1.53). Catalysed by manganese-dependent ADP-ribose/CDP-alcohol diphosphatase: adprm (104963227); ADP-ribose diphosphatase / 8-oxo-dGDP phosphatase / ADP-D-ribose pyrophosphorylase: nudt5 (104955336); ADP-ribose diphosphatase: nudt9 (104942730).
- alpha-D-Ribose 1-phosphate <=> D-Ribose 5-phosphate (R01057, EC 5.4.2.2, 5.4.2.7). Catalysed by phosphoglucomutase: 104948953, pgm1 (104962117); phosphoglucomutase / phosphopentomutase: pgm2 (104951398).
- P1,P4-Bis(5'-xanthosyl) tetraphosphate => XTP. P1,P4-Bis(5'-xanthosyl) tetraphosphate + H2O <=> XTP + Xanthosine 5'-phosphate (R02805, EC 3.6.1.17). Catalysed by bis(5'-nucleosidyl)-tetraphosphatase: nudt2.
- XTP => Xanthosine 5'-phosphate. XTP + H2O <=> Xanthosine 5'-phosphate + Diphosphate (R02720, EC 3.6.1.66). Catalysed by XTP/dITP diphosphohydrolase: itpa.
- dIDP <=> dITP. ATP + dIDP <=> ADP + dITP (R03530, EC 2.7.4.6). Catalysed by nucleoside-diphosphate kinase: nme4, 104959683, 104963299, nme6; adenylate/nucleoside-diphosphate kinase: ak9.
- dITP => 2'-Deoxyinosine 5'-phosphate. dITP + H2O <=> 2'-Deoxyinosine 5'-phosphate + Diphosphate (R03531, EC 3.6.1.66). Catalysed by XTP/dITP diphosphohydrolase: itpa.
- dIDP => 2'-Deoxyinosine 5'-phosphate. dIDP + H2O <=> 2'-Deoxyinosine 5'-phosphate + Orthophosphate (R10235, EC 3.6.1.64). Catalysed by U8 snoRNA-decapping enzyme: 104952901.
- Sulfate => Adenylyl sulfate. ATP + Sulfate <=> Diphosphate + Adenylyl sulfate (R00529, EC 2.7.7.4). Catalysed by 3'-phosphoadenosine 5'-phosphosulfate synthase: 104953586, 104953588, 104956664.
- Adenylyl sulfate => 3'-Phosphoadenylyl sulfate. ATP + Adenylyl sulfate <=> ADP + 3'-Phosphoadenylyl sulfate (R00509, EC 2.7.1.25). Catalysed by 3'-phosphoadenosine 5'-phosphosulfate synthase: 104953586, 104953588, 104956664.

Compounds on the reference map, across all species:
ATP; ADP; CO2; Ammonia; AMP; GDP; Glycine; DNA; GTP; RNA; Glyoxylate; 3'-Phosphoadenylyl sulfate; Adenosine 3',5'-bisphosphate; Sulfate; L-Glutamine; ITP; Urea; IDP; D-Ribose 5-phosphate; 5-Phospho-alpha-D-ribose 1-diphosphate; IMP; dATP; GMP; Adenine; Carbamoyl phosphate; dADP; Oxalate; Adenosine; Adenylyl sulfate; Guanine; Hypoxanthine; dGTP; HCO3-; Inosine; ADP-ribose; Deoxyguanosine; dAMP; dGDP; dGMP; Urate; Xanthine; Guanosine; Allantoate; Deoxyadenosine; 3',5'-Cyclic AMP; (S)-Ureidoglycolate; alpha-D-Ribose 1-phosphate; Xanthosine 5'-phosphate; XTP; Oxalureate; 3',5'-Cyclic GMP; Guanosine 3',5'-bis(diphosphate); P1,P4-Bis(5'-adenosyl)tetraphosphate; P1,P4-Bis(5'-guanosyl) tetraphosphate; dIDP; dITP; 3'-AMP; Oxamate; Xanthosine; (S)-Ureidoglycine; (R)(-)-Allantoin; (S)-Allantoin; 2',3'-Cyclic AMP; N-Formiminoglycine; 5-Phosphoribosylamine; Aminoimidazole ribotide; Adenosine tetraphosphate; Inosine 5'-tetraphosphate; N6-(1,2-Dicarboxyethyl)-AMP; 5'-Phosphoribosylglycinamide; 5-Amino-4-imidazolecarboxyamide; 5'-Phosphoribosyl-N-formylglycinamide; P1,P4-Bis(5'-xanthosyl) tetraphosphate; Guanosine 3'-diphosphate 5'-triphosphate; 2-(Formamido)-N1-(5'-phosphoribosyl)acetamidine; 1-(5'-Phosphoribosyl)-5-amino-4-imidazolecarboxamide; 1-(5'-Phosphoribosyl)-5-formamido-4-imidazolecarboxamide; 1-(5-Phospho-D-ribosyl)-5-amino-4-imidazolecarboxylate; 1-(5'-Phosphoribosyl)-5-amino-4-(N-succinocarboxamide)-imidazole; 5-Aminoimidazole; Deoxyinosine; Urate-3-ribonucleoside; 5-Ureido-4-imidazole carboxylate; 5-Amino-4-imidazole carboxylate; Acetyl adenylate; Guanosine 3'-phosphate; 2',3'-Cyclic GMP; Imidazolone; 2'-Deoxyinosine 5'-phosphate; P1,P3-Bis(5'-adenosyl) triphosphate; 5'-Benzoylphosphoadenosine; 5'-Butyrylphosphoinosine; 5-Hydroxyisourate; 5-Hydroxy-2-oxo-4-ureido-2,5-dihydro-1H-imidazole-5-carboxylate; 5-Carboxyamino-1-(5-phospho-D-ribosyl)imidazole; N6-Succino-2-amino-2'-deoxyadenylate; dZMP; dZDP; dZTP; 8-Hydroxyadenine; 2,8-Dihydroxyadenine

This pathway is Purine metabolism - Notothenia coriiceps (black rockcod).
KEGG pathway ncc00230
Class: Metabolism > Nucleotide metabolism

Modules complete in this genome:
- Adenine ribonucleotide biosynthesis, IMP => ADP,ATP (M00049)
- Guanine ribonucleotide biosynthesis, IMP => GDP,GTP (M00050)
- Deoxyribonucleotide biosynthesis, ADP/GDP/CDP/UDP => dATP/dGTP/dCTP/dUTP (M00053)
- PRPP biosynthesis, ribose-5P => PRPP (M00005)

Related pathways:
- Pentose phosphate pathway; Arginine biosynthesis; Alanine, aspartate and glutamate metabolism; Glycine, serine and threonine metabolism; Histidine metabolism; Glyoxylate and dicarboxylate metabolism; Thiamine metabolism; Riboflavin metabolism; Folate biosynthesis
